Pathway: Cobalamin transport and metabolism - Chamaea fasciata (wrentit)
KEGG pathway cfai04980
Organism: Chamaea fasciata (wrentit) (Eukaryotes > Animals > Birds > Passeriformes)
Projected from a reference pathway through KEGG orthologs, so not all of it need apply to this organism.
Only part of this genome's gene assignments is listed here.
Class: Organismal Systems > Digestive system

Interactions and regulation (reference wiring, genes placed by orthology):
  Key: -> activation, -| inhibition, => induced expression, =| repressed expression, --- binding, -+- dissociation, ..> indirect effect, -/- lost interaction, ... state change.
  ZNF143/ZNF76 is linked to THAP11 (relation type not given)
  MMAB -> Cob(II)alamin (binding/association)
  Cobamide coenzyme -> MMUT
  Cobamide coenzyme --- MMAA
  MMAA --- MMUT
  Hydroxocobalamin/Cyanocobalamin/Methylcobalamin -> MMACHC (binding/association)
  Cob(II)alamin --- MMADHC
  Cob(II)alamin -> MMADHC (binding/association)
  MMADHC ... Cob(II)alamin

Genes:
  MTR (136286826): 5-methyltetrahydrofolate--homocysteine methyltransferase [K00548; EC 2.1.1.13]
  MMAB (136298867): cob(I)alamin adenosyltransferase [K00798; EC 2.5.1.17]
  MMUT (136287379): methylmalonyl-CoA mutase [K01847; EC 5.4.99.2]
  ABCD4 (136292582): ATP-binding cassette, subfamily D (ALD), member 4 [K05678; EC 7.6.2.8]
  MMAA (136291452): GTPase [K07588; EC 3.6.5.-]
  PRDX1 (136294707): peroxiredoxin 1 [K13279; EC 1.11.1.24]
  LMBRD1 (136287213): LMBR1 domain-containing protein 1 [K14617]
  MMACHC (136294706): cyanocobalamin reductase (cyanide-eliminating) / alkylcobalamin dealkylase [K14618; EC 1.16.1.6, 2.5.1.151]
  ZNF143 (136292180): zinc finger protein 143/76 [K20828]
  ZNF76 (136301256): zinc finger protein 143/76 [K20828]
  THAP11 (136295857): THAP domain-containing protein 11 [K23211]
  MMADHC (136293544): cobalamin trafficking protein CblD [K26006]
